One subsystem of 767916.3 (emmamglass/ProbioticsAndWomensHealth), a genome-scale metabolic model of Mycobacterium paraense: 10 reactions and 35 genes.
The model file names no subsystems; reactions are grouped by the subsystem or pathway that their identifiers have in BiGG, VMH, KEGG or MetaCyc, so a group may be only a fragment of its pathway.
Gene identifiers with a prefix, such as mfj:MFLOJ_58330, appear to be sequence matches in KEGG and can belong to other species.

1. 3'-Phospho-5'-Adenylyl Sulfate 3'-Phosphohydrolase, EC 3.1.3.7
   3-phosphoadenylylsulfate + H2O -> APS + Phosphate  (cytosol)
   Genes: mfj:MFLOJ_58330 or rhw:BFN03_11390 or mid:MIP_03256 or mpa:MAP_2905c

2. Amp,Sulfite:Acceptor Oxidoreductase (Adenosine-5'-Phosphosulfate-Forming), EC 1.8.99.2
   APS + FADH2 -> FAD + AMP + H+ + Sulfite  (cytosol)
   Genes: hals:D7D81_17750 or dku:Desku_1950

3. alkanesulfonate, reduced-FMN:oxygen oxidoreductase, EC 1.14.14.5
   Alkanesulfonate + FMNH2 + O2 <-> FMN + H2O + Sulfite + RCHO  (cytosol)
   Genes: calo:Cal7507_1273 or fal:FRAAL4830 or pfla:Pflav_032530 or pvr:PverR02_03535 or pam:PANA_1376 or bra:BRADO4512 or toq:HCG51_03675 or bcai:K788_0006150 or rle:pRL90242 or mav:MAV_4628 or hfr:G5S34_19830 or neo:CYG48_22050

4. thiosulfate:cyanide sulfurtranserase, EC 2.8.1.1
   HCN + H2S2O3 <-> Thiocyanate + H+ + Sulfite  (cytosol)
   Genes: myo:OEM_19010 or gob:Gobs_1776 or bri:FDF13_08965 or mfj:MFLOJ_42530 or rop:ROP_30000 or mpa:MAP_3402

5. Sulfite oxidase, EC 1.8.3.1
   H2O + O2 + Sulfite -> H2O2 + Sulfate + H+  (cytosol)
   Genes: kuy:FY550_00515 or mphy:MCBMB27_05462 or mcq:BN44_40006

6. Sulfite:ferricytochrome-c oxidoreductase, EC 1.8.2.1
   H2O + Sulfite + 2 Cytochrome c3+ <-> Sulfate + 3 H+ + 2 Cytochrome c2+  (cytosol)
   Genes: scya:EJ357_02505 or pue:FV140_19685 or kqi:F1D05_28535

7. hydrogen-sulfide:flavocytochrome c oxidoreductase, EC 1.8.2.3
   2 Cytochrome c3+ + H2S <-> H+ + S + 2 Cytochrome c2+  (cytosol)
   Genes: mno:Mnod_4566

8. Phosphoadenylyl-Sulfate Reductase (Thioredoxin), EC 1.8.4.8
   3-phosphoadenylylsulfate + trdrd <-> Adenosine 3-5-bisphosphate + H+ + Sulfite + trdox  (cytosol)
   Genes: mfj:MFLOJ_53150

9. Sulfite Reductase (Ferredoxin), EC 1.8.7.1
   6 H+ + Sulfite + 6 Reducedferredoxin <-> 3 H2O + H2S + 6 Oxidizedferredoxin  (cytosol)
   Genes: mhad:B586_09180

10. thiosulfate:6-decylubiquinone oxidoreductase, EC 1.8.5.2
   Decylubiquinone + 2 H2S2O3 <-> Decylubiquinol + Tetrathionate  (cytosol)
   Genes: plak:A1s21155_01840 or mshg:MSG_02474

Subsystem: Sulfur metabolism